CTP biosynthesis via salvage pathway in Terfezia boudieri ATCC MYA-4762

Class: Pyrimidine metabolism. Proteins placed by automatic annotation (unreviewed entries).

Sub-pathway: CTP from cytidine
Step 1 of 3: uridine/cytidine kinase (EC 2.7.1.48). Genes: L211DRAFT_836006 (A0A3N4LZ17)
  cytidine + ATP = CMP + ADP + H(+) [RHEA:24674]
  uridine + ATP = UMP + ADP + H(+) [RHEA:16825]
